Amino Acid Metabolism in Fictibacillus phosphorivorans G25 29
Subsystem of EMBL GEMs Fictibacillus phosphorivorans G25 29, a genome-scale metabolic model of Fictibacillus phosphorivorans G25 29. It holds 4 reactions and 5 genes.
The model file names no subsystems; reactions are grouped by the subsystem or pathway that their identifiers have in BiGG, VMH, KEGG or MetaCyc, so a group may be only a fragment of its pathway.

- L-Alanine + H2O + NAD+ => H+ + NADH + Ammonium + Pyruvate in the cytosol. L-alanine dehydrogenase (EC 1.4.1.1), encoded by WP_066396807.1 or WP_066399231.1.
- ATP + CoA + 4-Hydroxyphenylacetate => AMP + Diphosphate + 4 Hydroxyphenylacetyl CoA C29H42N7O18P3S in the cytosol. Phenylacetate-CoA ligase (hydroxyphenylacetate) (EC 6.2.1.-), encoded by WP_066391436.1.
- Glyceraldehyde 3-phosphate + L-Glutamine + Alpha-D-Ribose 5-phosphate => L-Glutamate + H+ + 3 H2O + Phosphate + Pyridoxal 5'-phosphate in the cytosol. Pyridoxal-5-phosphate synthase, no gene assigned.
- N2-Acetyl-L-ornithine + L-Glutamate <=> N-Acetyl-L-glutamate + Ornithine in the cytosol. Ornithine transacetylase (EC 2.3.1.35), encoded by WP_066391806.1 or WP_066397276.1.

Genes: WP_066396807.1, WP_066399231.1, WP_066391806.1, WP_066397276.1, WP_066391436.1